Organism: Rodentibacter myodis. Proteins placed by automatic annotation (unreviewed entries).

Sub-pathway: L-tryptophan from chorismate
Step 1 of 5: anthranilate synthase (EC 4.1.3.27). Genes: BKL49_04005 (A0A1V3JR14)
  chorismate + L-glutamine = anthranilate + pyruvate + L-glutamate + H(+) [RHEA:21732]
Step 2 of 5: anthranilate phosphoribosyltransferase (EC 2.4.2.18). Genes: trpD (BKL49_04020, A0A1V3JRJ8)
  N-(5-phospho-beta-D-ribosyl)anthranilate + diphosphate = 5-phospho-alpha-D-ribose 1-diphosphate + anthranilate [RHEA:11768]
Step 4 of 5: indole-3-glycerol-phosphate synthase (EC 4.1.1.48); phosphoribosylanthranilate isomerase (EC 5.3.1.24). Genes: trpF (BKL49_04025, A0A1V3JRC8)
  1-(2-carboxyphenylamino)-1-deoxy-D-ribulose 5-phosphate + H(+) = (1S,2R)-1-C-(indol-3-yl)glycerol 3-phosphate + CO2 + H2O [RHEA:23476]
  N-(5-phospho-beta-D-ribosyl)anthranilate = 1-(2-carboxyphenylamino)-1-deoxy-D-ribulose 5-phosphate [RHEA:21540]
Step 5 of 5: tryptophan synthase (EC 4.2.1.20). Genes: trpB (BKL49_04035, A0A1V3JR18), trpA (BKL49_04040, A0A1V3JS57)
  (1S,2R)-1-C-(indol-3-yl)glycerol 3-phosphate + L-serine = D-glyceraldehyde 3-phosphate + L-tryptophan + H2O [RHEA:10532]

Pathway: L-tryptophan biosynthesis (amino-acid biosynthesis) in Rodentibacter myodis.
